# RNA polymerase - Mycolicibacillus koreensis
KEGG pathway mkr03020
Organism: Mycolicibacillus koreensis (Prokaryotes > Bacteria > Actinomycetota > Mycolicibacillus)
Genes are placed on KEGG's reference pathway by orthology. The organism may not use every step.
Class: Genetic Information Processing > Transcription

[Genes]
- rpoB (MKOR_22970): DNA-directed RNA polymerase subunit beta [K03043; EC 2.7.7.6]
- rpoC (MKOR_22960): DNA-directed RNA polymerase subunit beta' [K03046; EC 2.7.7.6]
- rpoA (MKOR_22170): DNA-directed RNA polymerase subunit alpha [K03040; EC 2.7.7.6]
- rpoZ (MKOR_10730): DNA-directed RNA polymerase subunit omega [K03060; EC 2.7.7.6]
- MKOR_14560: hypothetical protein [K03060; EC 2.7.7.6]
